Pathway: Aminoacyl-tRNA biosynthesis - Drosophila pseudoobscura
KEGG pathway dpo00970
Organism: Drosophila pseudoobscura (Eukaryotes > Animals > Insects > Diptera)
The steps and any description are KEGG's general ones. This genome's genes are matched to them by orthology.
Class: Genetic Information Processing > Translation

[Reactions]
  L-Asparaginyl-tRNA(Asn) => L-Aspartyl-tRNA(Asn). L-Asparaginyl-tRNA(Asn) + L-Glutamate + Orthophosphate + ADP <=> L-Aspartyl-tRNA(Asn) + L-Glutamine + ATP + H2O (R04212, EC 6.3.5.6). Catalysed by aspartyl-tRNA(Asn)/glutamyl-tRNA(Gln) amidotransferase subunit A: GatA (4800514); aspartyl-tRNA(Asn)/glutamyl-tRNA(Gln) amidotransferase subunit B: GatB (4801771); aspartyl-tRNA(Asn)/glutamyl-tRNA(Gln) amidotransferase subunit C: GatC (6902715).
  Glutaminyl-tRNA => L-Glutamyl-tRNA(Gln). Glutaminyl-tRNA + L-Glutamate + Orthophosphate + ADP <=> L-Glutamyl-tRNA(Gln) + L-Glutamine + ATP + H2O (R03905, EC 6.3.5.7). Catalysed by aspartyl-tRNA(Asn)/glutamyl-tRNA(Gln) amidotransferase subunit A: GatA; aspartyl-tRNA(Asn)/glutamyl-tRNA(Gln) amidotransferase subunit B: GatB; aspartyl-tRNA(Asn)/glutamyl-tRNA(Gln) amidotransferase subunit C: GatC.
  L-Proline => L-Prolyl-tRNA(Pro). ATP + L-Proline + tRNA(Pro) <=> AMP + Diphosphate + L-Prolyl-tRNA(Pro) (R03661, EC 6.1.1.15). Catalysed by bifunctional glutamyl/prolyl-tRNA synthetase: GluProRS (4801744).
  L-Glutamate => L-Glutamyl-tRNA(Glu). tRNA(Glu) + L-Glutamate + ATP <=> L-Glutamyl-tRNA(Glu) + Diphosphate + AMP (R05578, EC 6.1.1.17). Catalysed by glutamyl-tRNA synthetase: GluRS-m (4812613); bifunctional glutamyl/prolyl-tRNA synthetase: GluProRS.
